Purine nucleoside salvage in Ceratitis capitata

Class: Purine metabolism. Proteins placed by automatic annotation (unreviewed entries).

Member: purine-nucleoside phosphorylase (EC 2.4.2.1). Genes: PNPH (W8BMI8)
  guanosine + phosphate = alpha-D-ribose 1-phosphate + guanine [RHEA:13233]
  inosine + phosphate = alpha-D-ribose 1-phosphate + hypoxanthine [RHEA:27646]
  2'-deoxyinosine + phosphate = 2-deoxy-alpha-D-ribose 1-phosphate + hypoxanthine [RHEA:27750]
  2'-deoxyguanosine + phosphate = 2-deoxy-alpha-D-ribose 1-phosphate + guanine [RHEA:27738]
Member: purine-nucleoside phosphorylase (EC 2.4.2.1). Genes: PNPH (W8C2C0), CCAP1982_LOCUS13105 (A0A811UZJ9)
  inosine + phosphate = alpha-D-ribose 1-phosphate + hypoxanthine [RHEA:27646]
  guanosine + phosphate = alpha-D-ribose 1-phosphate + guanine [RHEA:13233]
  2'-deoxyguanosine + phosphate = 2-deoxy-alpha-D-ribose 1-phosphate + guanine [RHEA:27738]
  2'-deoxyinosine + phosphate = 2-deoxy-alpha-D-ribose 1-phosphate + hypoxanthine [RHEA:27750]
Member: purine-nucleoside phosphorylase (EC 2.4.2.1). Genes: PNPH (W8BG08)
  inosine + phosphate = alpha-D-ribose 1-phosphate + hypoxanthine [RHEA:27646]
  guanosine + phosphate = alpha-D-ribose 1-phosphate + guanine [RHEA:13233]
  2'-deoxyinosine + phosphate = 2-deoxy-alpha-D-ribose 1-phosphate + hypoxanthine [RHEA:27750]
  2'-deoxyguanosine + phosphate = 2-deoxy-alpha-D-ribose 1-phosphate + guanine [RHEA:27738]
Other members. Genes: CCAP1982_LOCUS13106 (A0A811V587)
